Organism: Rattus norvegicus (translated from human by orthology)

Regulation collected from pathway and interaction resources:
1. Foxp3 regulates transcription of [this gene product] [HTRIdb; PMID 20554955]

Target: Or4d2
Identifier: D3ZLG7